Organism: Homo sapiens

Components:
- AQP3 (Aquaporin-3, UniProt Q92482)
- TMEM147 (BOS complex subunit TMEM147, UniProt Q9BVK8)

hu.MAP: huMAP3_13925.1
Evidence: machine learning method evidence used in automatic assertion (ECO:0008004)

Complex: Predicted complex AQP3-TMEM147
Complex Portal accession: CPX-15988